Trehalose biosynthesis in Raineyella antarctica

Class: Glycan biosynthesis. Proteins placed by automatic annotation (unreviewed entries).

Member: trehalose-phosphatase (EC 3.1.3.12). Genes: GA0111570_105192 (A0A1G6GWA5)
  alpha,alpha-trehalose 6-phosphate + H2O = alpha,alpha-trehalose + phosphate [RHEA:23420]
Other members. Genes: GA0111570_1139 (A0A1G6HVS2)
